# MAPK signaling pathway - fly - Schistocerca gregaria (desert locust)
KEGG pathway sgre04013
Organism: Schistocerca gregaria (desert locust) (Eukaryotes > Animals > Insects > other Insecta)
The steps and any description are KEGG's general ones. This genome's genes are matched to them by orthology.
Class: Environmental Information Processing > Signal transduction

Interactions and regulation (reference wiring, genes placed by orthology)
* kek1 inhibits Egfr.
* Egfr activates Shc.
* Shc activates Sos.
* Sos activates 126281415 [KRAS].
* 126281415 [KRAS] activates 126281601 [BRAF].
* 126281601 [BRAF] binds 14-3-3zeta.
* 126281601 [BRAF] phosphorylates Dsor1.
* Dsor1 phosphorylates rl.
* rl inhibits gro/126281226 [GRO] by phosphorylation.
* gro/126281226 [GRO] represses expression of tll.
* vap inhibits 126281415 [KRAS].
* sev activates drk and 126295476 [PTPN11].
* drk activates Sos.
* 126295476 [PTPN11] activates drk.
* RasGAP1 inhibits 126281415 [KRAS].
* mts/126330801 [PPP2C] dephosphorylates ksr and 126281601 [BRAF].
* ksr binds 14-3-3zeta.
* msk activates rl.
* 126295472 [SIAH1] binds 126336295 [TBL1].
* 126295472 [SIAH1] activates eff/126324499 [UBE2D].
* eff/126324499 [UBE2D] inhibits 126335506 [TTK] by ubiquitination.
* Mtl group (Mtl, Rac1, RhoL, 126304652 [RAC1], 126315223 [RAC1], 126326530 [RAC1]) activates msn.
* msn phosphorylates 126336396 [MAP3K7].
* 126336396 [MAP3K7] phosphorylates 126297663 [MAP2K7] and 126334789 [MAP2K4].
* 126334789 [MAP2K4] phosphorylates bsk.
* 126297663 [MAP2K7] phosphorylates bsk.
* 126266720 [PPM1B]/126267244 [PPM1B] inhibits 126336396 [MAP3K7] by dephosphorylation.
* Cka binds bsk and 126297663 [MAP2K7].
* Mekk1 phosphorylates lic.
* lic phosphorylates p38b.
* p38b phosphorylates Mef2.
* p38b indirectly induces expression of 126284584 [TBX2].
* Mef2 induces expression of Sod2/126320408 [SOD2]/126323253 [SOD2].
* Ask1 phosphorylates lic.
* 126336396 [MAP3K7] phosphorylates lic.
* dpp activates tkv.
* tkv acts indirectly on p38b.

Genes
* Sos (126284034): son of sevenless [K03099]
* vap (126282060): Ras GTPase-activating protein 1 [K04352]
* Egfr (126268110): epidermal growth factor receptor isoform X1 [K04361; EC 2.7.10.1]
* drk (126331676): growth factor receptor-bound protein 2 [K04364]
* 126281601: raf homolog serine\/threonine-protein kinase Raf [K04365; EC 2.7.11.1]
* Dsor1 (126281223): dual specificity mitogen-activated protein kinase kinase dSOR1 isoform X1 [K04368; EC 2.7.12.2]
* rl (126282363): mitogen-activated protein kinase 1 [K04371; EC 2.7.11.24]
* 126330801: serine/threonine-protein phosphatase 2A catalytic subunit beta isoform-like [K04382; EC 3.1.3.16]
* mts (126335285): serine/threonine-protein phosphatase 2A catalytic subunit alpha isoform [K04382; EC 3.1.3.16]
* Mtl (126276397): ras-related C3 botulinum toxin substrate 1 [K04392]
* 126304652: rho-related protein racB-like [K04392]
* 126315223: ras-related C3 botulinum toxin substrate 1-like [K04392]
* 126326530: ras-related C3 botulinum toxin substrate 1-like [K04392]
* Rac1 (126334743): ras-related protein Rac1 [K04392]
* RhoL (126337029): ras-like GTP-binding protein RhoL isoform X1 [K04392]
* Ask1 (126278688): mitogen-activated protein kinase kinase kinase 15 isoform X1 [K04426; EC 2.7.11.25]
* 126336396: mitogen-activated protein kinase kinase kinase 7-like [K04427; EC 2.7.11.25]
* Mekk1 (126278658): mitogen-activated protein kinase kinase kinase 4 isoform X1 [K04428; EC 2.7.11.25]
* 126334789: dual specificity mitogen-activated protein kinase kinase 4-like isoform X1 [K04430; EC 2.7.12.2]
* 126297663: dual specificity mitogen-activated protein kinase kinase 7-like [K04431; EC 2.7.12.2]
* lic (126334719): dual specificity mitogen-activated protein kinase kinase 6 isoform X1 [K04432; EC 2.7.12.2]
* bsk (126336637): stress-activated protein kinase JNK isoform X1 [K04440; EC 2.7.11.24]
* p38b (126365804): mitogen-activated protein kinase p38b isoform X1 [K04441; EC 2.7.11.24]
* 126266720: LOW QUALITY PROTEIN: protein phosphatase 1B-like [K04461; EC 3.1.3.16]
* 126267244: protein phosphatase 1B-like isoform X1 [K04461; EC 3.1.3.16]
* 126281226: transducin-like enhancer protein 4 isoform X1 [K04497]
* gro (126281352): protein groucho [K04497]
* 126295472: E3 ubiquitin-protein ligase SIAH1-like [K04506; EC 2.3.2.27]
* 126336295: F-box-like/WD repeat-containing protein TBL1XR1 isoform X1 [K04508]
* 126320408: superoxide dismutase [Fe]-like [K04564; EC 1.15.1.1]
* 126323253: superoxide dismutase [Fe]-like [K04564; EC 1.15.1.1]
* Sod2 (126334959): superoxide dismutase [Mn], mitochondrial [K04564; EC 1.15.1.1]
* dpp (126278442): bone morphogenetic protein 4 [K04662]
* sev (126297651): proto-oncogene tyrosine-protein kinase ROS isoform X1 [K05088; EC 2.7.10.1]
* Src64B (126354434): tyrosine-protein kinase Src64B isoform X1 [K05704; EC 2.7.10.2]
* chic (126334065): profilin [K05759]
* Shc (126272104): SHC-transforming protein 1 [K06279]
* eff (126278847): ubiquitin-conjugating enzyme E2-17 kDa [K06689; EC 2.3.2.23]
* 126324499: uncharacterized protein LOC126324499 [K06689; EC 2.3.2.23]
* 126295476: tyrosine-protein phosphatase non-receptor type 11-like isoform X1 [K07293; EC 3.1.3.48]
* Btk29A (126281657): tyrosine-protein kinase Btk29A isoform X1 [K07364; EC 2.7.10.2]
* 126281415: GTPase HRas-like [K07827]
* tll (126336599): nuclear receptor subfamily 2 group E member 1 [K08545]
* msn (126336522): misshapen-like kinase 1 isoform X1 [K08840; EC 2.7.11.1]
* Src42A (126271937): tyrosine-protein kinase Src42A [K08892; EC 2.7.10.2]
* 126335506: tramtrack [K09237]
* Mef2 (126272766): MADS-box transcription enhancer factor 2A [K09260]
* 126284584: T-box protein 2 [K10176]
* tsl (126281616): torso-like protein [K12377]
* RasGAP1 (126336839): Ras GTPase-activating protein 3 [K12380]
* Duox (126355596): dual oxidase [K13411; EC 1.6.3.1, 1.11.1.-]
* tkv (126336755): bone morphogenetic protein receptor type-1B [K13578; EC 2.7.11.30]
* emb (126279057): exportin-1 [K14290]
* 126326520: exportin-1-like [K14290]
* 14-3-3zeta (126345708): 14-3-3 protein beta/theta/zeta [K16197]
* Cka (126279136): striatin 1/3/4 [K17608]
* ksr (126336572): kinase suppressor of Ras 2 [K18529; EC 2.7.11.1]
* msk (126268006): importin-7 [K20223]
* kek1 (126278401): kekkon-1 [K20230]
* edl (126284928): ETS-domain lacking [K20232]
* raw (126297394): raw [K20235]
* ave (126336451): sterile alpha motif domain-containing protein 10/12 [K28209]
